Organism: Davidia involucrata
Source: MapMan bin assignment (PLAZA 5.0)

Genes assigned to this bin (1):
- Dinv28213

MapMan bin: RNA processing > organelle machinery > pre-mRNA splicing > mitochondrial RNA splicing > group-II intron splicing > splicing factor (MISF26)
Identifier: 16.11.4.2.1.10
Parent bin: RNA processing > organelle machinery > pre-mRNA splicing > mitochondrial RNA splicing > group-II intron splicing
